(R)-mevalonate degradation in Staphylococcus simiae CCM 7213 = CCUG 51256

Class: Metabolic intermediate metabolism. Proteins placed by automatic annotation (unreviewed entries).

Sub-pathway: (S)-3-hydroxy-3-methylglutaryl-CoA from (R)-mevalonate
Step 1 of 1: hydroxymethylglutaryl-CoA reductase (EC 1.1.1.88). Genes: SS7213T_01496 (G5JFT5)
  (R)-mevalonate + 2 NAD(+) + CoA = (3S)-3-hydroxy-3-methylglutaryl-CoA + 2 NADH + 2 H(+) [RHEA:14833]
